Organism: Streptomyces griseus subsp. griseus NBRC 13350. Proteins placed by automatic annotation (unreviewed entries).

Sub-pathway: L-homoserine from L-aspartate
Step 1 of 3: aspartate kinase (EC 2.7.2.4). Genes: ask (SGR_3372, B1VM91), griJ (SGR_4250, B1VTI9)
  L-aspartate + ATP = 4-phospho-L-aspartate + ADP [RHEA:23776]
Step 2 of 3: aspartate-semialdehyde dehydrogenase (EC 1.2.1.11). Genes: asd2 (SGR_4887, B1VX70)
  L-aspartate 4-semialdehyde + phosphate + NADP(+) = 4-phospho-L-aspartate + NADPH + H(+) [RHEA:24284]
Step 3 of 3: homoserine dehydrogenase (EC 1.1.1.3). Genes: SGR_2182 (B1W0C2)
  L-homoserine + NAD(+) = L-aspartate 4-semialdehyde + NADH + H(+) [RHEA:15757]
  L-homoserine + NADP(+) = L-aspartate 4-semialdehyde + NADPH + H(+) [RHEA:15761]

Sub-pathway: L-methionine from L-homocysteine (MetH route)
Step 1 of 1: methionine synthase (EC 2.1.1.13). Genes: SGR_5847 (B1W2Z4)
  (6S)-5-methyl-5,6,7,8-tetrahydrofolate + L-homocysteine = (6S)-5,6,7,8-tetrahydrofolate + L-methionine [RHEA:11172]

Sub-pathway: O-acetyl-L-homoserine from L-homoserine
Step 1 of 1: homoserine O-acetyltransferase (EC 2.3.1.31). Genes: metXA (SGR_6646, B1VLT4)
  L-homoserine + acetyl-CoA = O-acetyl-L-homoserine + CoA [RHEA:13701]

Pathway: L-methionine biosynthesis via de novo pathway (amino-acid biosynthesis) in Streptomyces griseus subsp. griseus NBRC 13350.
